# Cell wall organisation > hemicellulose > heteromannan > biosynthesis > mannan biosynthesis accessory protein

Organism: Quercus lobata
Source: MapMan bin assignment (PLAZA 5.0)

Genes assigned to this bin (1):
- LOC115991684 (protein MANNAN SYNTHESIS-RELATED 1-like)

Identifier: 21.2.3.1.2
Parent bin: Cell wall organisation > hemicellulose > heteromannan > biosynthesis
